Lipoprotein biosynthesis (diacylglyceryl transfer) in Malikia spinosa

Class: Protein modification. Proteins placed by automatic annotation (unreviewed entries).

Member: phosphatidylglycerol--prolipoprotein diacylglyceryl transferase (EC 2.5.1.145). Genes: lgt (C6P61_12190, A0A2S9KCM2)
  L-cysteinyl-[prolipoprotein] + a 1,2-diacyl-sn-glycero-3-phospho-(1'-sn-glycerol) = an S-1,2-diacyl-sn-glyceryl-L-cysteinyl-[prolipoprotein] + sn-glycerol 1-phosphate + H(+) [RHEA:56712]
